Mitochondrial iron-sulfur cluster biogenesis

Organism: Canis familiaris
Source: Reactome R-CFA-1362409; GO: iron-sulfur cluster assembly (GO:0016226)

Inferred computationally, by protein orthology, from the curated human pathway; names of forms and residue numbers follow that pathway's proteins.

PMID: 19675643, 22382365, 20873749, 22609301, 19021507, 23906713, 20522547, 20060739

Part of: Metabolism
Child pathways:
- Electron transport from NADPH to Ferredoxin

Steps, following the curated links (steps without a link are placed after those that make their inputs):

Reaction 1: Frataxin binds iron
Equation: FXN:ISD11:NFS1:ISCU + 4 Fe2+ -> 2 Iron:FXN:NFS1:ISD11:ISCU
Location: mitochondrial matrix
Catalysed by: FXN:ISD11:NFS1:ISCU, ferrous iron binding (active unit: FXN(81-210))
Where:
  FXN:ISD11:NFS1:ISCU = complex of 2 ISCU-1, 2 FXN(81-210), 2 LYRM4, 2 PXLP-K258-NFS1-1
  PXLP-K258-NFS1-1: with N6-pyridoxal phosphate-L-lysine at 258
  2 Iron:FXN:NFS1:ISD11:ISCU = complex of 2 ISCU-1, 2 2 Iron:FXN, 2 LYRM4, 2 PXLP-K258-NFS1-1
  2 Iron:FXN = complex of FXN(81-210), 2 Fe2+
PMID: 20873749, 21776984, 21298097, 20522547, 18425540, 11823441, 12785837, 15509595
Followed by: step 2

Reaction 2: FXN:NFS1:ISD11:ISCU assembles 2Fe-2S iron-sulfur cluster
Equation: 4 Reduced Ferredoxin + 4 L-Cys + 2 Iron:FXN:NFS1:ISD11:ISCU -> 4 L-Ala + 4 Oxidized Ferredoxin + FXN:NFS1:ISD11:ISCU:2Fe-2S Cluster
Location: mitochondrial matrix
Catalysed by: 2 Iron:FXN:NFS1:ISD11:ISCU, cysteine desulfurase activity (active unit: PXLP-K258-NFS1-1) (EC 2.8.1.7)
Positive regulators: Reduced Ferredoxin
Where:
  Reduced Ferredoxin = any of FDX1 (red.), FDX2 (reduced)
  FDX1 (red.) = complex of FDX1, (2Fe-2S)(1+)
  (2Fe-2S)(1+) = di-mu-sulfido-diiron(1+)
  FDX2 (reduced) = complex of FDX2, (2Fe-2S)(1+)
  L-Cys = L-cysteine zwitterion
  L-Ala = L-alanine zwitterion
  Oxidized Ferredoxin = any of FDX1 (ox.), FDX2 (oxidized)
  FDX1 (ox.) = complex of FDX1, (2Fe-2S)2+
  (2Fe-2S)2+ = di-mu-sulfido-diiron(2+)
  FDX2 (oxidized) = complex of FDX2, (2Fe-2S)2+
  FXN:NFS1:ISD11:ISCU:2Fe-2S Cluster = complex of 2 ISCU-1, 2 2Fe-2S cluster, 2 FXN(81-210), 2 LYRM4, 2 PXLP-K258-NFS1-1
  2Fe-2S cluster = di-mu-sulfido-diiron(0)
PMID: 22101253, 22077971, 10639125, 16847322, 21944046, 28001042, 19454487, 22306468, 18319250, 20873749, 26016389, 18339629, 22511353, 12947415, 17331979, 12970193, 15952888, 12886008, 26016518, 12785837, 22352884
Follows, from another pathway: FDXR transfers electrons to FDX1,2 (FDX1L) (in Electron transport from NADPH to Ferredoxin)

Reaction 3: Formation of 4Fe-4S cluster on ISCA1:ISCA2
Equation: ISCA1:ISCA2 + 2 GLRX5:2Fe-2S -> ISCA1:ISCA2:4Fe-4S + 2 GLRX5
Location: mitochondrial matrix
Catalysed by: ISCA1:ISCA2, iron-sulfur transferase activity
Positive regulators: HSCB
Where:
  ISCA1:ISCA2 = complex of ISCA1, ISCA2
  GLRX5:2Fe-2S = complex of 2Fe-2S cluster, GLRX5
  ISCA1:ISCA2:4Fe-4S = complex of 4Fe-4S cluster, ISCA1:ISCA2
  4Fe-4S cluster = tetra-mu3-sulfido-tetrairon
PMID: 24733926, 21987576, 27989128, 20668094, 25347204, 22323289

Participating genes (sub-pathways included) (11): FDX1, FDX2, FDXR, FXN, GLRX5, HSCB, ISCA1, ISCA2, ISCU, LYRM4, NFS1